Iron-sulfur cluster biosynthesis in Paraburkholderia phytofirmans PsJN

Class: Cofactor biosynthesis. Proteins placed by automatic annotation (unreviewed entries).

Member: cysteine desulfurase (EC 2.8.1.7). Genes: iscS (Bphyt_2579, B2T5M2)
  (sulfur carrier)-H + L-cysteine = (sulfur carrier)-SH + L-alanine [RHEA:43892]
